Organism: Coccidioides immitis RS. Proteins placed by automatic annotation (unreviewed entries).

Sub-pathway: S-methyl-5-thio-alpha-D-ribose 1-phosphate from S-methyl-5'-thioadenosine (phosphorylase route)
Step 1 of 1: S-methyl-5'-thioadenosine phosphorylase (EC 2.4.2.28). Genes: CIMG_01361 (A0A0E1RZQ7)
  S-methyl-5'-thioadenosine + phosphate = 5-(methylsulfanyl)-alpha-D-ribose 1-phosphate + adenine [RHEA:11852]

Sub-pathway: L-methionine from S-methyl-5-thio-alpha-D-ribose 1-phosphate
Step 1 of 6: S-methyl-5-thioribose-1-phosphate isomerase (EC 5.3.1.23). Genes: MRI1 (CIMG_07457, J3K3F3)
  5-(methylsulfanyl)-alpha-D-ribose 1-phosphate = 5-(methylsulfanyl)-D-ribulose 1-phosphate [RHEA:19989]
Step 2 of 6: methylthioribulose 1-phosphate dehydratase (EC 4.2.1.109). Genes: MDE1 (CIMG_00610, A0A0E1RZD3)
  5-(methylsulfanyl)-D-ribulose 1-phosphate = 5-methylsulfanyl-2,3-dioxopentyl phosphate + H2O [RHEA:15549]
Step 5 of 6: acireductone dioxygenase (Ni(2+)-requiring) (EC 1.13.11.53); acireductone dioxygenase (Fe(2+)-requiring) (EC 1.13.11.54). Genes: ADI1 (CIMG_02680, J3KLW2)
  1,2-dihydroxy-5-(methylsulfanyl)pent-1-en-3-one + O2 = 3-(methylsulfanyl)propanoate + CO + formate + 2 H(+) [RHEA:14161]
  1,2-dihydroxy-5-(methylsulfanyl)pent-1-en-3-one + O2 = 4-methylsulfanyl-2-oxobutanoate + formate + 2 H(+) [RHEA:24504]

Pathway: L-methionine biosynthesis via salvage pathway (amino-acid biosynthesis) in Coccidioides immitis RS.
